Organism: Lotus japonicus
Source: MapMan bin assignment (MapMan store resource 543)

Genes assigned to this bin (1):
- lotjagi4g1v0396500

MapMan bin: Cytoskeleton organisation > actin and tubulin folding > post-CCT Tubulin folding pathway > TFC tubulin folding cofactors > cofactor (TFC-C)
Identifier: 20.3.3.1.3
Parent bin: Cytoskeleton organisation > actin and tubulin folding > post-CCT Tubulin folding pathway > TFC tubulin folding cofactors
